Gluconeogenesis in Piprites chloris

Class: Carbohydrate biosynthesis. Proteins placed by automatic annotation (unreviewed entries).

Member: phosphoenolpyruvate carboxykinase (GTP) (EC 4.1.1.32). Genes: Pck1 (PIPCHL_R04426, A0A7L0IKL2)
  oxaloacetate + GTP = phosphoenolpyruvate + GDP + CO2 [RHEA:10388]
  L-seryl-[protein] + GTP = O-phospho-L-seryl-[protein] + GDP + H(+) [RHEA:64020]
Member: fructose-bisphosphatase (EC 3.1.3.11). Genes: Fbp2 (PIPCHL_R13058, A0A7L0J205), Fbp1 (PIPCHL_R13057, A0A7L0J2F2)
  beta-D-fructose 1,6-bisphosphate + H2O = beta-D-fructose 6-phosphate + phosphate [RHEA:11064]
Member: glucose-6-phosphatase (EC 3.1.3.9). Genes: G6pc2 (PIPCHL_R13523, A0A7L0ICZ9), G6pc (PIPCHL_R12615, A0A7L0JAB8)
  D-glucose 6-phosphate + H2O = D-glucose + phosphate [RHEA:16689]
Member: triose-phosphate isomerase (EC 5.3.1.1); methylglyoxal synthase (EC 4.2.3.3). Genes: Tpi1 (PIPCHL_R04926, A0A7L0J636)
  D-glyceraldehyde 3-phosphate = dihydroxyacetone phosphate [RHEA:18585]
  dihydroxyacetone phosphate = methylglyoxal + phosphate [RHEA:17937]
